Terpenoid backbone biosynthesis in Photobacterium phosphoreum
Subsystem of Photobacterium_phosphoreum_MAG_03__testmultiplegenomes_RAST_fbamodel_SEED_model (TheMEMOLab/SalmonMicrobialGenomeAtlas_SMGA), a genome-scale metabolic model of Photobacterium phosphoreum. It holds 11 reactions and 10 genes.
The model file names no subsystems; reactions are grouped by the subsystem or pathway that their identifiers have in BiGG, VMH, KEGG or MetaCyc, so a group may be only a fragment of its pathway.

1. 1-Deoxy-D-xylulose-5-phosphate isomeroreductase (rxn03958_c0), EC 1.1.1.267
   NADP + 2-C-methyl-D-erythritol4-phosphate <=> NADPH + H+ + 1-deoxy-D-xylulose5-phosphate  (cytosol_0)
   Genes: Photobacterium_phosphoreum_MAG_03__testmultiplegenomes.RAST.CDS.1188 or Photobacterium_phosphoreum_MAG_03__testmultiplegenomes.RAST.CDS.140

2. 1-hydroxy-2-methyl-2-(E)-butenyl 4-diphosphate reductase (dmpp) (rxn08352_c0), EC 1.17.1.2
   NADH + H+ + 1-Hydroxy-2-methyl-2-butenyl 4-diphosphate => H2O + NAD + DMAPP  (cytosol_0)
   Genes: Photobacterium_phosphoreum_MAG_03__testmultiplegenomes.RAST.CDS.4622

3. Isopentenyl-diphosphate delta3-delta2-isomerase (rxn00830_c0), EC 5.3.3.2
   Isopentenyldiphosphate <=> DMAPP  (cytosol_0)
   Genes: Photobacterium_phosphoreum_MAG_03__testmultiplegenomes.RAST.CDS.1338 or Photobacterium_phosphoreum_MAG_03__testmultiplegenomes.RAST.CDS.3911

4. Dimethylallyl-diphosphate:isopentenyl-diphosphate (rxn01213_c0), EC 2.5.1.1
   Isopentenyldiphosphate + DMAPP => PPi + H+ + Geranyldiphosphate  (cytosol_0)
   Genes: Photobacterium_phosphoreum_MAG_03__testmultiplegenomes.RAST.CDS.3181

5. Geranyl-diphosphate:isopentenyl-diphosphate geranyltrans-transferase (rxn01466_c0), EC 2.5.1.10
   Isopentenyldiphosphate + Geranyldiphosphate => PPi + H+ + Farnesyldiphosphate  (cytosol_0)
   Genes: Photobacterium_phosphoreum_MAG_03__testmultiplegenomes.RAST.CDS.3181

6. 2E 6E farnesyl diphosphate isopentenyl diphosphate farnesyltranstransferase adding 5 isopentenyl units (rxn09037_c0), EC 2.5.1.90
   5 Isopentenyldiphosphate + Farnesyldiphosphate => 5 PPi + 5 H+ + Farnesylfarnesylgeraniol  (cytosol_0)
   Genes: Photobacterium_phosphoreum_MAG_03__testmultiplegenomes.RAST.CDS.3972

7. CTP: 2-C-Methyl-D-erythritol 4-phosphate cytidylyltransferase (rxn03907_c0), EC 2.7.7.60
   CTP + 2-C-methyl-D-erythritol4-phosphate => PPi + 4--cytidine5-diphospho-2-C-methyl-D-erythritol  (cytosol_0)
   Genes: Photobacterium_phosphoreum_MAG_03__testmultiplegenomes.RAST.CDS.1616

8. ATP 4 Cytidine 5 diphospho 2 C methyl D erythritol 2 phosphotransferase (rxn03908_c0), EC 2.7.1.148
   ATP + 4--cytidine5-diphospho-2-C-methyl-D-erythritol => ADP + H+ + 2-phospho-4--cytidine5-diphospho-2-C-methyl-D-erythritol  (cytosol_0)
   Genes: Photobacterium_phosphoreum_MAG_03__testmultiplegenomes.RAST.CDS.4443

9. 2 Phospho 4 cytidine 5 diphospho 2 C methyl D erythritol CMP lyase cyclizing (rxn03910_c0), EC 4.6.1.12
   2-phospho-4--cytidine5-diphospho-2-C-methyl-D-erythritol <=> CMP + 2-C-methyl-D-erythritol2-4-cyclodiphosphate  (cytosol_0)
   Genes: Photobacterium_phosphoreum_MAG_03__testmultiplegenomes.RAST.CDS.1615

10. isopentenyl-diphosphate:NAD(P)+ oxidoreductase (rxn04113_c0), EC 1.17.1.2
   NADPH + H+ + 1-Hydroxy-2-methyl-2-butenyl 4-diphosphate => H2O + NADP + Isopentenyldiphosphate  (cytosol_0)
   Genes: Photobacterium_phosphoreum_MAG_03__testmultiplegenomes.RAST.CDS.4622

11. 2E 6E farnesyl diphosphate isopentenyl diphosphate cistransferase adding 8 isopentenyl units (rxn04308_c0), EC 2.5.1.31
   7 Isopentenyldiphosphate + trans,trans,cis-Geranylgeranyl diphosphate => Bactoprenyl diphosphate + 7 PPi + 7 H+  (cytosol_0)
   Genes: unknown gene

Genes: Photobacterium_phosphoreum_MAG_03__testmultiplegenomes.RAST.CDS.1188, Photobacterium_phosphoreum_MAG_03__testmultiplegenomes.RAST.CDS.140, Photobacterium_phosphoreum_MAG_03__testmultiplegenomes.RAST.CDS.1338, Photobacterium_phosphoreum_MAG_03__testmultiplegenomes.RAST.CDS.3911, Photobacterium_phosphoreum_MAG_03__testmultiplegenomes.RAST.CDS.1615, Photobacterium_phosphoreum_MAG_03__testmultiplegenomes.RAST.CDS.4443, Photobacterium_phosphoreum_MAG_03__testmultiplegenomes.RAST.CDS.4622, Photobacterium_phosphoreum_MAG_03__testmultiplegenomes.RAST.CDS.1616, Photobacterium_phosphoreum_MAG_03__testmultiplegenomes.RAST.CDS.3181, Photobacterium_phosphoreum_MAG_03__testmultiplegenomes.RAST.CDS.3972